Organism: Oryza alta
Source: MapMan bin assignment (PLAZA 5.0)

Genes assigned to this bin (4):
GWHGAZTO018775, GWHGAZTO029382, GWHGAZTO070393, GWHGAZTO079069

MapMan bin: Protein homeostasis > proteolysis > serine-type peptidase activities > chloroplast Clp-type protease complex > chaperone component ClpD
Identifier: 19.4.2.9.5
Parent bin: Protein homeostasis > proteolysis > serine-type peptidase activities > chloroplast Clp-type protease complex
